Glycolysis / Gluconeogenesis - Ornithinimicrobium pratense
KEGG pathway serw00010
Organism: Ornithinimicrobium pratense (Prokaryotes > Bacteria > Actinomycetota > Ornithinimicrobium)
The steps and any description are KEGG's general ones. This genome's genes are matched to them by orthology.
Class: Metabolism > Carbohydrate metabolism

Glycolysis is the process of converting glucose into pyruvate and generating small amounts of ATP (energy) and NADH (reducing power). It is a central pathway that produces important precursor metabolites: six-carbon compounds of glucose-6P and fructose-6P and three-carbon compounds of glycerone-P, glyceraldehyde-3P, glycerate-3P, phosphoenolpyruvate, and pyruvate. Acetyl-CoA, another important precursor metabolite, is produced by oxidative decarboxylation of pyruvate. When the enzyme genes of this pathway are examined in completely sequenced genomes, the reaction steps of three-carbon compounds from glycerone-P to pyruvate form a conserved core module, which is found in almost all organisms and which sometimes contains operon structures in bacterial genomes. Gluconeogenesis is a synthesis pathway of glucose from noncarbohydrate precursors. It is essentially a reversal of glycolysis with minor variations of alternative paths.

Glycolysis (Embden-Meyerhof pathway), glucose => pyruvate (module M00001, complete in this genome):
Step 1: alpha-D-Glucose => alpha-D-Glucose 6-phosphate. ATP + alpha-D-Glucose <=> ADP + alpha-D-Glucose 6-phosphate (R01786, EC 2.7.1.2). Catalysed by glucokinase: FY030_05515, FY030_05520. Alternatively: Polyphosphate + alpha-D-Glucose <=> Polyphosphate + alpha-D-Glucose 6-phosphate (R02189, EC 2.7.1.63). Catalysed by polyphosphate glucokinase: FY030_09060.
Step 2: alpha-D-Glucose 6-phosphate <=> D-Fructose 6-phosphate (R13199, EC 5.3.1.9). Catalysed by glucose-6-phosphate isomerase: FY030_08450; glucose-6-phosphate isomerase, archaeal: FY030_14500.
Step 3: D-Fructose 6-phosphate => D-Fructose 1,6-bisphosphate. ATP + D-Fructose 6-phosphate <=> ADP + D-Fructose 1,6-bisphosphate (R00756, EC 2.7.1.11). Catalysed by 6-phosphofructokinase 1: FY030_11780; ATP-dependent phosphofructokinase / diphosphate-dependent phosphofructokinase: FY030_15075, FY030_15835.
Step 4: D-Fructose 1,6-bisphosphate <=> Glycerone phosphate + D-Glyceraldehyde 3-phosphate (R01068, EC 4.1.2.13). Catalysed by fructose-bisphosphate aldolase, class II: fbaA (FY030_01360).
Step 5: Glycerone phosphate <=> D-Glyceraldehyde 3-phosphate. D-Glyceraldehyde 3-phosphate <=> Glycerone phosphate (R01015, EC 5.3.1.1). Catalysed by triosephosphate isomerase (TIM): FY030_08475.
Step 6: D-Glyceraldehyde 3-phosphate <=> 3-Phospho-D-glyceroyl phosphate. D-Glyceraldehyde 3-phosphate + Orthophosphate + NAD+ <=> 3-Phospho-D-glyceroyl phosphate + NADH + H+ (R01061, EC 1.2.1.12). Catalysed by glyceraldehyde 3-phosphate dehydrogenase (phosphorylating): gap (FY030_08485).
Step 7: 3-Phospho-D-glyceroyl phosphate <=> 3-Phospho-D-glycerate. ATP + 3-Phospho-D-glycerate <=> ADP + 3-Phospho-D-glyceroyl phosphate (R01512, EC 2.7.2.3). Catalysed by phosphoglycerate kinase: FY030_08480.
Step 8: 3-Phospho-D-glycerate <=> 2-Phospho-D-glycerate. 2-Phospho-D-glycerate <=> 3-Phospho-D-glycerate (R01518, EC 5.4.2.11). Catalysed by 2,3-bisphosphoglycerate-dependent phosphoglycerate mutase: FY030_13250.
Step 9: 2-Phospho-D-glycerate <=> Phosphoenolpyruvate. 2-Phospho-D-glycerate <=> Phosphoenolpyruvate + H2O (R00658, EC 4.2.1.11). Catalysed by enolase 1/2/3: FY030_02535.
Step 10: Phosphoenolpyruvate => Pyruvate. ATP + Pyruvate <=> ADP + Phosphoenolpyruvate (R00200, EC 2.7.1.40). Catalysed by pyruvate kinase: pyk (FY030_08610).

Gluconeogenesis, oxaloacetate => fructose-6P (module M00003, complete in this genome):
Step 1: Oxaloacetate => Phosphoenolpyruvate. GTP + Oxaloacetate <=> GDP + Phosphoenolpyruvate + CO2 (R00431, EC 4.1.1.32). Catalysed by phosphoenolpyruvate carboxykinase (GTP): FY030_13900. Alternatively: ITP + Oxaloacetate <=> IDP + Phosphoenolpyruvate + CO2 (R00726, EC 4.1.1.32). Catalysed by phosphoenolpyruvate carboxykinase (GTP): FY030_13900.
Step 2: Phosphoenolpyruvate <=> 2-Phospho-D-glycerate. Reaction R00658 (FY030_02535), as in step 9 of module M00001.
Step 3: 2-Phospho-D-glycerate <=> 3-Phospho-D-glycerate. Reaction R01518 (FY030_13250), as in step 8 of module M00001.
Step 4: 3-Phospho-D-glycerate <=> 3-Phospho-D-glyceroyl phosphate. Reaction R01512 (FY030_08480), as in step 7 of module M00001.
Step 5: 3-Phospho-D-glyceroyl phosphate <=> D-Glyceraldehyde 3-phosphate. Reaction R01061 (gap), as in step 6 of module M00001.
Step 6: D-Glyceraldehyde 3-phosphate <=> Glycerone phosphate. Reaction R01015 (FY030_08475), as in step 5 of module M00001.
Step 7: Glycerone phosphate + D-Glyceraldehyde 3-phosphate <=> D-Fructose 1,6-bisphosphate. Reaction R01068 (fbaA), as in step 4 of module M00001.
Step 8: D-Fructose 1,6-bisphosphate => D-Fructose 6-phosphate. D-Fructose 1,6-bisphosphate + H2O <=> D-Fructose 6-phosphate + Orthophosphate (R00762, EC 3.1.3.11). Catalysed by fructose-1,6-bisphosphatase II: glpX (FY030_11740).

Pyruvate oxidation, pyruvate => acetyl-CoA (module M00307, complete in this genome):
Step 1: Pyruvate + Thiamin diphosphate => 2-(alpha-Hydroxyethyl)thiamine diphosphate. Pyruvate + Thiamin diphosphate <=> 2-(alpha-Hydroxyethyl)thiamine diphosphate + CO2 (R00014, EC 1.2.4.1). Catalysed by pyruvate dehydrogenase E1 component: aceE (FY030_09130).
Step 2: 2-(alpha-Hydroxyethyl)thiamine diphosphate + Enzyme N6-(lipoyl)lysine <=> [Dihydrolipoyllysine-residue acetyltransferase] S-acetyldihydrolipoyllysine + Thiamin diphosphate (R03270, EC 1.2.4.1). Catalysed by pyruvate dehydrogenase E1 component: aceE.
Step 3: [Dihydrolipoyllysine-residue acetyltransferase] S-acetyldihydrolipoyllysine <=> Acetyl-CoA + Enzyme N6-(dihydrolipoyl)lysine. Acetyl-CoA + Enzyme N6-(dihydrolipoyl)lysine <=> CoA + [Dihydrolipoyllysine-residue acetyltransferase] S-acetyldihydrolipoyllysine (R02569, EC 2.3.1.12). Catalysed by pyruvate dehydrogenase E2 component (dihydrolipoyllysine-residue acetyltransferase): sucB (FY030_05380).
- Alternative to steps 1-3: Pyruvate => Acetyl-CoA. Pyruvate + CoA + NAD+ <=> Acetyl-CoA + CO2 + NADH + H+ (R00209, EC 1.2.1.104). Catalysed by pyruvate dehydrogenase E1 component: aceE; dihydrolipoyl dehydrogenase: lpdA (FY030_05385), lpdA (FY030_13690); pyruvate dehydrogenase E2 component (dihydrolipoyllysine-residue acetyltransferase): sucB. Alternatively: 2 Reduced ferredoxin + Acetyl-CoA + CO2 + 2 H+ <=> 2 Oxidized ferredoxin + Pyruvate + CoA (R01196, EC 1.2.7.11). Catalysed by 2-oxoglutarate/2-oxoacid ferredoxin oxidoreductase subunit beta: FY030_12335.
Step 4: Enzyme N6-(dihydrolipoyl)lysine <=> Enzyme N6-(lipoyl)lysine. Enzyme N6-(dihydrolipoyl)lysine + NAD+ <=> Enzyme N6-(lipoyl)lysine + NADH + H+ (R07618, EC 1.8.1.4). Catalysed by dihydrolipoyl dehydrogenase: lpdA.

Further reactions:
- beta-D-Glucose => beta-D-Glucose 6-phosphate. ATP + beta-D-Glucose <=> ADP + beta-D-Glucose 6-phosphate (R01600, EC 2.7.1.2). Catalysed by glucokinase: FY030_05515, FY030_05520.
- beta-D-Glucose => beta-D-Glucose 6-phosphate. Polyphosphate + beta-D-Glucose <=> Polyphosphate + beta-D-Glucose 6-phosphate (R02187, EC 2.7.1.63). Catalysed by polyphosphate glucokinase: FY030_09060.
- alpha-D-Glucose 6-phosphate <=> beta-D-Glucose 6-phosphate (R02739, EC 5.1.3.15, 5.3.1.9). Catalysed by glucose-6-phosphate 1-epimerase: FY030_07815; glucose-6-phosphate isomerase: FY030_08450; glucose-6-phosphate isomerase, archaeal: FY030_14500.
- alpha-D-Glucose 6-phosphate <=> beta-D-Fructose 6-phosphate (R02740, EC 5.3.1.9). Catalysed by glucose-6-phosphate isomerase: FY030_08450; glucose-6-phosphate isomerase, archaeal: FY030_14500.
- D-Fructose 6-phosphate <=> D-Fructose 1,6-bisphosphate. Diphosphate + D-Fructose 6-phosphate <=> Orthophosphate + D-Fructose 1,6-bisphosphate (R00764, EC 2.7.1.90). Catalysed by ATP-dependent phosphofructokinase / diphosphate-dependent phosphofructokinase: FY030_15075, FY030_15835.
- Acetyl-CoA => Acetate. ATP + Acetate + CoA <=> ADP + Acetyl-CoA + Orthophosphate (R00229, EC 6.2.1.13). Catalysed by acetate---CoA ligase (ADP-forming): FY030_15405.
- Acetate => Acetyl-CoA. ATP + Acetate + CoA <=> AMP + Diphosphate + Acetyl-CoA (R00235, EC 6.2.1.1). Catalysed by acetyl-CoA synthetase: FY030_06925, acs (FY030_15280).
- Acetaldehyde <=> Acetate. Acetaldehyde + NAD+ + H2O <=> Acetate + NADH + H+ (R00710, EC 1.2.1.3). Catalysed by aldehyde dehydrogenase (NAD+): FY030_06990.
- (S)-Lactate <=> Pyruvate. (S)-Lactate + NAD+ <=> Pyruvate + NADH + H+ (R00703, EC 1.1.1.27). Catalysed by L-lactate dehydrogenase: FY030_05240.
- Ethanol <=> Acetaldehyde. Ethanol + NAD+ <=> Acetaldehyde + NADH + H+ (R00754, EC 1.1.1.1). Catalysed by alcohol dehydrogenase, propanol-preferring: FY030_04600.

Modules complete in this genome:
- Glycolysis, core module involving three-carbon compounds (M00002)
- Gluconeogenesis, oxaloacetate => fructose-6P (M00003)
- Glycolysis (Embden-Meyerhof pathway), glucose => pyruvate (M00001)
- Pyruvate oxidation, pyruvate => acetyl-CoA (M00307)
